L-tryptophan biosynthesis in Pseudooctadecabacter jejudonensis

Class: Amino-acid biosynthesis. Proteins placed by automatic annotation (unreviewed entries).

Sub-pathway: L-tryptophan from chorismate
Step 1 of 5: anthranilate synthase (EC 4.1.3.27). Genes: trpE (PSJ8397_00194, A0A1Y5REI0)
  chorismate + L-glutamine = anthranilate + pyruvate + L-glutamate + H(+) [RHEA:21732]
Step 2 of 5: anthranilate phosphoribosyltransferase (EC 2.4.2.18). Genes: trpD_1 (PSJ8397_00190, A0A1Y5RAC3)
  N-(5-phospho-beta-D-ribosyl)anthranilate + diphosphate = 5-phospho-alpha-D-ribose 1-diphosphate + anthranilate [RHEA:11768]
Step 3 of 5: phosphoribosylanthranilate isomerase (EC 5.3.1.24). Genes: trpF (PSJ8397_02328, A0A1Y5STK8)
  N-(5-phospho-beta-D-ribosyl)anthranilate = 1-(2-carboxyphenylamino)-1-deoxy-D-ribulose 5-phosphate [RHEA:21540]
Step 4 of 5: indole-3-glycerol-phosphate synthase (EC 4.1.1.48). Genes: trpC (PSJ8397_00189, A0A1Y5RAA8)
  1-(2-carboxyphenylamino)-1-deoxy-D-ribulose 5-phosphate + H(+) = (1S,2R)-1-C-(indol-3-yl)glycerol 3-phosphate + CO2 + H2O [RHEA:23476]
Step 5 of 5: tryptophan synthase (EC 4.2.1.20). Genes: trpB (PSJ8397_02326, A0A1Y5SNR8), trpA (PSJ8397_02318, A0A1Y5ST80)
  (1S,2R)-1-C-(indol-3-yl)glycerol 3-phosphate + L-serine = D-glyceraldehyde 3-phosphate + L-tryptophan + H2O [RHEA:10532]
